Molybdopterin biosynthesis in Methanohalophilus halophilus

Class: Cofactor biosynthesis. Proteins placed by automatic annotation (unreviewed entries).

Member: GTP 3',8-cyclase (EC 4.1.99.22). Genes: moaA (BHR79_01625, A0A1L3Q0A6)
  GTP + AH2 + S-adenosyl-L-methionine = (8S)-3',8-cyclo-7,8-dihydroguanosine 5'-triphosphate + 5'-deoxyadenosine + L-methionine + A + H(+) [RHEA:49576]
Member: cyclic pyranopterin monophosphate synthase (EC 4.6.1.17). Genes: moaC (BHR79_04250, A0A1L3Q540)
  (8S)-3',8-cyclo-7,8-dihydroguanosine 5'-triphosphate = cyclic pyranopterin phosphate + diphosphate [RHEA:49580]
Other members. Genes: BHR79_04465 (A0A1L3Q1R6)
